Protein biosynthesis > ribosome biogenesis > small ribosomal subunit (SSU) > SSU processome > pre-40S ribosomal subunit nuclear assembly
Manihot esculenta, MapMan bin assignment (MapMan store resource 540)

Identifier: 17.1.3.2.1
Parent bin: Protein biosynthesis > ribosome biogenesis > small ribosomal subunit (SSU) > SSU processome
Child terms with annotated genes: Protein biosynthesis > ribosome biogenesis > small ribosomal subunit (SSU) > SSU processome > pre-40S ribosomal subunit nuclear assembly > MPP10 module (3); Protein biosynthesis > ribosome biogenesis > small ribosomal subunit (SSU) > SSU processome > pre-40S ribosomal subunit nuclear assembly > assembly factor (UTP7) (1); Protein biosynthesis > ribosome biogenesis > small ribosomal subunit (SSU) > SSU processome > pre-40S ribosomal subunit nuclear assembly > assembly factor (UTP14) (1); Protein biosynthesis > ribosome biogenesis > small ribosomal subunit (SSU) > SSU processome > pre-40S ribosomal subunit nuclear assembly > assembly factor (UTP11) (1); Protein biosynthesis > ribosome biogenesis > small ribosomal subunit (SSU) > SSU processome > pre-40S ribosomal subunit nuclear assembly > assembly factor (NOC4) (1); Protein biosynthesis > ribosome biogenesis > small ribosomal subunit (SSU) > SSU processome > pre-40S ribosomal subunit nuclear assembly > assembly factor (SWA3/RH36) (1); Protein biosynthesis > ribosome biogenesis > small ribosomal subunit (SSU) > SSU processome > pre-40S ribosomal subunit nuclear assembly > assembly factor (FAP7/AAK6) (1); Protein biosynthesis > ribosome biogenesis > small ribosomal subunit (SSU) > SSU processome > pre-40S ribosomal subunit nuclear assembly > UtpA module (4); Protein biosynthesis > ribosome biogenesis > small ribosomal subunit (SSU) > SSU processome > pre-40S ribosomal subunit nuclear assembly > UtpB module (6); Protein biosynthesis > ribosome biogenesis > small ribosomal subunit (SSU) > SSU processome > pre-40S ribosomal subunit nuclear assembly > UtpC module (2); Protein biosynthesis > ribosome biogenesis > small ribosomal subunit (SSU) > SSU processome > pre-40S ribosomal subunit nuclear assembly > assembly factor (ENP1) (2); Protein biosynthesis > ribosome biogenesis > small ribosomal subunit (SSU) > SSU processome > pre-40S ribosomal subunit nuclear assembly > assembly factor (UTP2/NOP14) (1); Protein biosynthesis > ribosome biogenesis > small ribosomal subunit (SSU) > SSU processome > pre-40S ribosomal subunit nuclear assembly > assembly factor (Sof1) (1); Protein biosynthesis > ribosome biogenesis > small ribosomal subunit (SSU) > SSU processome > pre-40S ribosomal subunit nuclear assembly > assembly factor (Rrp9/YAO1) (1); Protein biosynthesis > ribosome biogenesis > small ribosomal subunit (SSU) > SSU processome > pre-40S ribosomal subunit nuclear assembly > assembly factor (RRP5) (1)

Protein biosynthesis > ribosome biogenesis > small ribosomal subunit (SSU) > SSU processome > pre-40S ribosomal subunit nuclear assembly > MPP10 module (3):
- LOC110615770 (U3 small nucleolar ribonucleoprotein protein IMP3)
- LOC110600396 (U3 small nucleolar ribonucleoprotein protein MPP10)
- manes.11g003400

Protein biosynthesis > ribosome biogenesis > small ribosomal subunit (SSU) > SSU processome > pre-40S ribosomal subunit nuclear assembly > assembly factor (UTP7) (1):
LOC110613602

Protein biosynthesis > ribosome biogenesis > small ribosomal subunit (SSU) > SSU processome > pre-40S ribosomal subunit nuclear assembly > assembly factor (UTP14) (1):
LOC110612705

Protein biosynthesis > ribosome biogenesis > small ribosomal subunit (SSU) > SSU processome > pre-40S ribosomal subunit nuclear assembly > assembly factor (UTP11) (1):
LOC110625460

Protein biosynthesis > ribosome biogenesis > small ribosomal subunit (SSU) > SSU processome > pre-40S ribosomal subunit nuclear assembly > assembly factor (NOC4) (1):
- LOC110613474 (protein NUCLEOLAR COMPLEX ASSOCIATED 4)

Protein biosynthesis > ribosome biogenesis > small ribosomal subunit (SSU) > SSU processome > pre-40S ribosomal subunit nuclear assembly > assembly factor (SWA3/RH36) (1):
- LOC110599862 (DEAD-box ATP-dependent RNA helicase 36)

Protein biosynthesis > ribosome biogenesis > small ribosomal subunit (SSU) > SSU processome > pre-40S ribosomal subunit nuclear assembly > assembly factor (FAP7/AAK6) (1):
LOC110612852

Protein biosynthesis > ribosome biogenesis > small ribosomal subunit (SSU) > SSU processome > pre-40S ribosomal subunit nuclear assembly > UtpA module (4):
LOC110606737, LOC110600363, LOC110609029, LOC110608447

Protein biosynthesis > ribosome biogenesis > small ribosomal subunit (SSU) > SSU processome > pre-40S ribosomal subunit nuclear assembly > UtpB module (6):
- manes.s069400
- LOC110603934 (U3 small nucleolar RNA-associated protein 6 homolog)
- LOC110606651 (WD repeat-containing protein 36)
- LOC110622004 (transducin beta-like protein 3)
- LOC110626393 (periodic tryptophan protein 2)
- LOC110603907 (U3 small nucleolar RNA-associated protein 18 homolog)

Protein biosynthesis > ribosome biogenesis > small ribosomal subunit (SSU) > SSU processome > pre-40S ribosomal subunit nuclear assembly > UtpC module (2):
- LOC110600985 (ribosomal RNA-processing protein 7 homolog A)
- LOC110609591 (nucleolar protein 6)

Protein biosynthesis > ribosome biogenesis > small ribosomal subunit (SSU) > SSU processome > pre-40S ribosomal subunit nuclear assembly > assembly factor (ENP1) (2):
- LOC110600539 (bystin)
- LOC110600201 (bystin)

Protein biosynthesis > ribosome biogenesis > small ribosomal subunit (SSU) > SSU processome > pre-40S ribosomal subunit nuclear assembly > assembly factor (UTP2/NOP14) (1):
manes.s052900

Protein biosynthesis > ribosome biogenesis > small ribosomal subunit (SSU) > SSU processome > pre-40S ribosomal subunit nuclear assembly > assembly factor (Sof1) (1):
- LOC110629030 (DDB1- and CUL4-associated factor 13)

Protein biosynthesis > ribosome biogenesis > small ribosomal subunit (SSU) > SSU processome > pre-40S ribosomal subunit nuclear assembly > assembly factor (Rrp9/YAO1) (1):
- LOC110630145 (U3 snoRNP-associated protein-like EMB2271)

Protein biosynthesis > ribosome biogenesis > small ribosomal subunit (SSU) > SSU processome > pre-40S ribosomal subunit nuclear assembly > assembly factor (RRP5) (1):
- LOC110622934 (rRNA biogenesis protein RRP5)
